FAD biosynthesis in Callaeas wilsoni

Class: Cofactor biosynthesis. Proteins placed by automatic annotation (unreviewed entries).

Sub-pathway: FAD from FMN
Step 1 of 1: FAD synthase (EC 2.7.7.2). Genes: Flad1 (CALWIL_R10500, A0A7L4LDM7)
  FMN + ATP + H(+) = FAD + diphosphate [RHEA:17237]
